# Nicotinate and nicotinamide metabolism - Prevotella fusca
KEGG pathway pfus00760
Organism: Prevotella fusca (Prokaryotes > Bacteria > Bacteroidota > Prevotella)
The steps and any description are KEGG's general ones. This genome's genes are matched to them by orthology.
Class: Metabolism > Metabolism of cofactors and vitamins

## NAD biosynthesis, aspartate => quinolinate => NAD (module M00115, complete in this genome)
(1) L-Aspartate => Iminoaspartate. L-Aspartate + Oxygen <=> Iminoaspartate + Hydrogen peroxide (R00481, EC 1.4.3.16). Catalysed by L-aspartate oxidase: ADJ77_08525.
(2) Iminoaspartate => Quinolinate. Quinolinate + 2 H2O + Orthophosphate <=> Iminoaspartate + Glycerone phosphate (R04292, EC 2.5.1.72). Catalysed by quinolinate synthase: ADJ77_08530.
(3) Quinolinate => Nicotinate D-ribonucleotide. Nicotinate D-ribonucleotide + Diphosphate + CO2 <=> Quinolinate + 5-Phospho-alpha-D-ribose 1-diphosphate (R03348, EC 2.4.2.19). Catalysed by nicotinate-nucleotide pyrophosphorylase (carboxylating): ADJ77_08535.
(4) Nicotinate D-ribonucleotide <=> Deamino-NAD+. ATP + Nicotinate D-ribonucleotide <=> Diphosphate + Deamino-NAD+ (R03005, EC 2.7.7.18). Catalysed by nicotinate-nucleotide adenylyltransferase: ADJ77_05160.
(5) Deamino-NAD+ => NAD+. ATP + Deamino-NAD+ + L-Glutamine + H2O <=> AMP + Diphosphate + NAD+ + L-Glutamate (R00257, EC 6.3.5.1). Catalysed by NAD+ synthase (glutamine-hydrolysing): ADJ77_10180.

## Further reactions
- Nicotinate D-ribonucleotide <=> Nicotinate. Nicotinate D-ribonucleotide + Diphosphate + ADP + Orthophosphate <=> Nicotinate + 5-Phospho-alpha-D-ribose 1-diphosphate + ATP + H2O + H+ (R01724, EC 6.3.4.21). Catalysed by nicotinate phosphoribosyltransferase: ADJ77_03165.
- Nicotinate D-ribonucleotide => Nicotinate D-ribonucleoside. Nicotinate D-ribonucleotide + H2O <=> Nicotinate D-ribonucleoside + Orthophosphate (R03346, EC 3.1.3.5). Catalysed by 5'-nucleotidase: ADJ77_04420; 5'/3'-nucleotidase: ADJ77_00860.
- Nicotinate D-ribonucleoside <=> Nicotinate. Nicotinate D-ribonucleoside + Orthophosphate <=> Nicotinate + alpha-D-Ribose 1-phosphate + H+ (R02295, EC 2.4.2.1). Catalysed by purine-nucleoside phosphorylase: ADJ77_02900.
- Deamino-NAD+ => Nicotinate D-ribonucleotide. Deamino-NAD+ + H2O <=> AMP + Nicotinate D-ribonucleotide (R03004, EC 3.6.1.22). Catalysed by NAD+ diphosphatase: ADJ77_02880.
- Nicotinamide => Nicotinate. Nicotinamide + H2O <=> Nicotinate + Ammonia (R01268, EC 3.5.1.19). Catalysed by nicotinamidase/pyrazinamidase: ADJ77_01710.
- NAD+ => Nicotinamide D-ribonucleotide. NAD+ + H2O <=> AMP + Nicotinamide D-ribonucleotide (R00103, EC 3.6.1.22). Catalysed by NAD+ diphosphatase: ADJ77_02880.
- Nicotinamide D-ribonucleotide <=> NAD+. ATP + Nicotinamide D-ribonucleotide <=> Diphosphate + NAD+ (R00137, EC 2.7.7.18). Catalysed by nicotinate-nucleotide adenylyltransferase: ADJ77_05160.
- NAD+ => NADP+. ATP + NAD+ <=> ADP + NADP+ (R00104, EC 2.7.1.23). Catalysed by NAD+ kinase: ppnK (ADJ77_05645).
- NAD+ => Nicotinamide. NAD+ + Histone N6-acetyl-L-lysine + H2O <=> Nicotinamide + Histone-L-lysine + O-Acetyl-ADP-ribose + H+ (R10633, EC 2.3.1.286). Catalysed by NAD-dependent protein deacetylase/lipoamidase: ADJ77_06135.
- NAD+ => Nicotinamide. NAD+ + Protein N6-acetyl-L-lysine + H2O <=> Nicotinamide + Protein lysine + O-Acetyl-ADP-ribose + H+ (R10634, EC 2.3.1.286). Catalysed by NAD-dependent protein deacetylase/lipoamidase: ADJ77_06135.
- Nicotinamide D-ribonucleotide => Nicotinate D-ribonucleotide. Nicotinamide D-ribonucleotide + H2O <=> Nicotinate D-ribonucleotide + Ammonia (R02322, EC 3.5.1.42). Catalysed by nicotinamide-nucleotide amidase: ADJ77_09400.
- Nicotinamide D-ribonucleotide => Nicotinamide-beta-riboside. Nicotinamide D-ribonucleotide + H2O <=> Nicotinamide-beta-riboside + Orthophosphate (R02323, EC 3.1.3.5). Catalysed by 5'-nucleotidase: ADJ77_04420; 5'/3'-nucleotidase: ADJ77_00860.
- Nicotinamide-beta-riboside <=> Nicotinamide. Nicotinamide-beta-riboside + Orthophosphate <=> Nicotinamide + alpha-D-Ribose 1-phosphate (R02294, EC 2.4.2.1). Catalysed by purine-nucleoside phosphorylase: ADJ77_02900.

## Modules complete in this genome
- NAD biosynthesis, aspartate => quinolinate => NAD (M00115)
